(R)-mevalonate biosynthesis in Escovopsis weberi

Class: Metabolic intermediate biosynthesis. Proteins placed by automatic annotation (unreviewed entries).

Sub-pathway: (R)-mevalonate from acetyl-CoA
Step 3 of 3: hydroxymethylglutaryl-CoA reductase (NADPH) (EC 1.1.1.34). Genes: ESCO_006197 (A0A0M9VUT4)
  (R)-mevalonate + 2 NADP(+) + CoA = (3S)-3-hydroxy-3-methylglutaryl-CoA + 2 NADPH + 2 H(+) [RHEA:15989]
